L-tryptophan biosynthesis in Cereibacter azotoformans

Class: Amino-acid biosynthesis. Proteins placed by automatic annotation (unreviewed entries).

Sub-pathway: L-tryptophan from chorismate
Step 1 of 5: anthranilate synthase (EC 4.1.3.27). Genes: trpE (C8J28_11444, A0A2T5JYR9)
  chorismate + L-glutamine = anthranilate + pyruvate + L-glutamate + H(+) [RHEA:21732]
Step 2 of 5: anthranilate phosphoribosyltransferase (EC 2.4.2.18). Genes: trpD (C8J28_11447, A0A2T5JYS6)
  N-(5-phospho-beta-D-ribosyl)anthranilate + diphosphate = 5-phospho-alpha-D-ribose 1-diphosphate + anthranilate [RHEA:11768]
Step 3 of 5: phosphoribosylanthranilate isomerase (EC 5.3.1.24). Genes: trpF (C8J28_11041, A0A2T5K664)
  N-(5-phospho-beta-D-ribosyl)anthranilate = 1-(2-carboxyphenylamino)-1-deoxy-D-ribulose 5-phosphate [RHEA:21540]
Step 4 of 5: indole-3-glycerol-phosphate synthase (EC 4.1.1.48). Genes: trpC (C8J28_11448, A0A2T5JZ31)
  1-(2-carboxyphenylamino)-1-deoxy-D-ribulose 5-phosphate + H(+) = (1S,2R)-1-C-(indol-3-yl)glycerol 3-phosphate + CO2 + H2O [RHEA:23476]
Step 5 of 5: tryptophan synthase (EC 4.2.1.20). Genes: trpB (C8J28_11261, A0A2T5K2W6), trpB (C8J28_11043, A0A2T5K6C0), trpA (C8J28_101255, A0A2T5KEW4)
  (1S,2R)-1-C-(indol-3-yl)glycerol 3-phosphate + L-serine = D-glyceraldehyde 3-phosphate + L-tryptophan + H2O [RHEA:10532]
